One subsystem of Gut microbiome atlas model msp_1858, a genome-scale metabolic model of unclassified Clostridiales 2 (metagenomic species pangenome msp_1858): 3 reactions.
The model file names no subsystems; reactions are grouped by the subsystem or pathway that their identifiers have in BiGG, VMH, KEGG or MetaCyc, so a group may be only a fragment of its pathway.

reaction | equation | compartment | EC | gene rule | PMID
3'-Phospho-5'-adenylyl sulfate 3'(2')-phosphohydrolase | H2O + 3-phosphoadenylylsulfate => Phosphate + H+ + APS | cytosol | 3.1.3.7 | - | -
Sulfur:oxygen oxidoreductase | H2O + O2 + S => H+ + Sulfite | cytosol | 1.13.11.18 | - | -
Sulfite:oxygen oxidoreductase | H2O + O2 + Sulfite => H2O2 + Sulfate + H+ | cytosol | 1.8.3.1 | - | -

Subsystem: Sulfur metabolism